Pathway: Chlorocyclohexane and chlorobenzene degradation - Citrobacter sp. TSA-1
KEGG pathway cib00361
Organism: Citrobacter sp. TSA-1 (Prokaryotes > Bacteria > Enterobacteria > Citrobacter)
Projected from a reference pathway through KEGG orthologs, so not all of it need apply to this organism.
Class: Metabolism > Xenobiotics biodegradation and metabolism

Reactions
- 2,5-Dichloro-carboxymethylenebut-2-en-4-olide => 2,5-Dichloro-4-oxohex-2-enedioate. 2,5-Dichloro-carboxymethylenebut-2-en-4-olide + H2O <=> 2,5-Dichloro-4-oxohex-2-enedioate (R06835, EC 3.1.1.45). Catalysed by carboxymethylenebutenolidase: HF677_003410, HF677_024565.
- cis-2-Chloro-4-carboxymethylenebut-2-en-1,4-olide => 2-Chloromaleylacetate. cis-2-Chloro-4-carboxymethylenebut-2-en-1,4-olide + H2O <=> 2-Chloromaleylacetate (R05511, EC 3.1.1.45). Catalysed by carboxymethylenebutenolidase: HF677_003410, HF677_024565.
- trans-4-Carboxymethylenebut-2-en-4-olide => 2-Maleylacetate. trans-4-Carboxymethylenebut-2-en-4-olide + H2O <=> 2-Maleylacetate (R06838, EC 3.1.1.45). Catalysed by carboxymethylenebutenolidase: HF677_003410, HF677_024565.
- cis-4-Carboxymethylenebut-2-en-4-olide => 2-Maleylacetate. cis-4-Carboxymethylenebut-2-en-4-olide + H2O <=> 2-Maleylacetate (R03893, EC 3.1.1.45). Catalysed by carboxymethylenebutenolidase: HF677_003410, HF677_024565.
- Protoanemonin => cis-Acetylacrylate. Protoanemonin + H2O <=> cis-Acetylacrylate (R05510, EC 3.1.1.45). Catalysed by carboxymethylenebutenolidase: HF677_003410, HF677_024565.
- 2,3,5-Trichlorodienelactone => 2,3,5-Trichloromaleylacetate. 2,3,5-Trichlorodienelactone + H2O <=> 2,3,5-Trichloromaleylacetate (R09136, EC 3.1.1.45). Catalysed by carboxymethylenebutenolidase: HF677_003410, HF677_024565.
